Pentose phosphate pathway in Corynebacterium incognitum

Class: Carbohydrate degradation. Proteins placed by automatic annotation (unreviewed entries).

Sub-pathway: D-glyceraldehyde 3-phosphate and beta-D-fructose 6-phosphate from D-ribose 5-phosphate and D-xylulose 5-phosphate (non-oxidative stage)
Step 2 of 3: transaldolase (EC 2.2.1.2). Genes: tal (H0194_00555, A0A7G7CPT5)
  D-sedoheptulose 7-phosphate + D-glyceraldehyde 3-phosphate = D-erythrose 4-phosphate + beta-D-fructose 6-phosphate [RHEA:17053]

Sub-pathway: D-ribulose 5-phosphate from D-glucose 6-phosphate (oxidative stage)
Step 1 of 3: glucose-6-phosphate dehydrogenase (NADP(+)) (EC 1.1.1.49); glucose-6-phosphate dehydrogenase [NAD(P)(+)] (EC 1.1.1.363). Genes: zwf (H0194_00560, A0A7G7CPT6)
  D-glucose 6-phosphate + NADP(+) = 6-phospho-D-glucono-1,5-lactone + NADPH + H(+) [RHEA:15841]
Step 2 of 3: 6-phosphogluconolactonase (EC 3.1.1.31). Genes: pgl (H0194_00570, A0A7G7CPT8)
  6-phospho-D-glucono-1,5-lactone + H2O = 6-phospho-D-gluconate + H(+) [RHEA:12556]
Step 3 of 3: phosphogluconate dehydrogenase (NADP(+)-dependent, decarboxylating) (EC 1.1.1.44). Genes: gndA (H0194_00205, A0A7G7CPM4)
  6-phospho-D-gluconate + NADP(+) = D-ribulose 5-phosphate + CO2 + NADPH [RHEA:10116]
